CTP biosynthesis via salvage pathway in Succinivibrio dextrinosolvens DSM 3072

Class: Pyrimidine metabolism. Proteins placed by automatic annotation (unreviewed entries).

Sub-pathway: CTP from cytidine
Step 1 of 3: uridine/cytidine kinase (EC 2.7.1.48). Genes: SAMN02745213_01136 (A0A1T4VB12)
  cytidine + ATP = CMP + ADP + H(+) [RHEA:24674]
  uridine + ATP = UMP + ADP + H(+) [RHEA:16825]
